Mycobacteroides abscessus subsp. abscessus 57625

Carbohydrate-active enzymes of this genome, by CAZy family (locus or protein name [GenBank protein]).
Taxonomy ID: 1185650
Lineage: cellular organisms; Bacteria; Bacillati; Actinomycetota; Actinomycetes; Mycobacteriales; Mycobacteriaceae; Mycobacteroides; Mycobacteroides abscessus
Glycoside Hydrolases (GH) in 30 proteins; GlycosylTransferases (GT) in 49 proteins; Carbohydrate Esterases (CE) in 17 proteins; Carbohydrate-Binding Modules (CBM) in 5 proteins

GH1 (1): Isolate57625_32250 [BEL39870.1]
GH3 (1): Isolate57625_45250 [BEL41170.1]
GH6 (1): Isolate57625_48530 [BEL41498.1]
GH13 (2): Isolate57625_15720 [BEL38217.1]; Isolate57625_14740 [BEL38119.1]
GH15 (2): Isolate57625_16510 [BEL38296.1]; Isolate57625_05650 (OtsB) [BEL37210.1]
GH16 (2): Isolate57625_48140 [BEL41459.1]; Isolate57625_18480 [BEL38493.1]
GH19 (1): Isolate57625_18140 [BEL38459.1]
GH27 (1): Isolate57625_43720 [BEL41017.1]
GH38 (1): Isolate57625_42940 [BEL40939.1]
GH57 (1): Isolate57625_34020 [BEL40047.1]
GH63 (1): Isolate57625_49990 [BEL41644.1]
GH76 (1): Isolate57625_43250 [BEL40970.1]
GH183 (2): Isolate57625_03280 [BEL36973.1]; Isolate57625_34960 [BEL40141.1]
GH184 (1): Isolate57625_03590 [BEL37004.1]
GHnc (10): Isolate57625_41410 [BEL40786.1]; Isolate57625_50820 [BEL41727.1]; Isolate57625_48570 [BEL41502.1]; Isolate57625_13730 [BEL38018.1]; Isolate57625_54030 (fragment) [BEL42048.1]; Isolate57625_08670 [BEL37512.1]; Isolate57625_16040 [BEL38249.1]; Isolate57625_48760 [BEL41521.1]; Isolate57625_11690 [BEL37814.1]; Isolate57625_15160 [BEL38161.1]
GT1 (9): Isolate57625_41750 (fragment) [BEL40820.1]; Isolate57625_47690 [BEL41414.1]; Isolate57625_47560 (fragment) [BEL41401.1]; Isolate57625_30950 [BEL39740.1]; Isolate57625_41700 [BEL40815.1]; Isolate57625_47550 (fragment) [BEL41400.1]; Isolate57625_47680 [BEL41413.1]; Isolate57625_41670 [BEL40812.1]; Isolate57625_41760 (fragment) [BEL40821.1]
GT2 (8): Isolate57625_02110 [BEL36856.1]; Isolate57625_04930 [BEL37138.1]; Isolate57625_38890 (MftF) [BEL40534.1]; Isolate57625_17860 (fragment) [BEL38431.1]; Isolate57625_22240 [BEL38869.1]; Isolate57625_01770 [BEL36822.1]; Isolate57625_09250 [BEL37570.1]; Isolate57625_36540 [BEL40299.1]
GT4 (12): Isolate57625_19840 [BEL38629.1]; Isolate57625_34030 [BEL40048.1]; Isolate57625_29270 [BEL39572.1]; Isolate57625_21990 [BEL38844.1]; Isolate57625_13560 (fragment) [BEL38001.1]; Isolate57625_10150 [BEL37660.1]; Isolate57625_41190 (MshA) [BEL40764.1]; Isolate57625_10190 [BEL37664.1]; Isolate57625_13570 (fragment) [BEL38002.1]; Isolate57625_39920 [BEL40637.1]; Isolate57625_45500 [BEL41195.1]; Isolate57625_10200 [BEL37665.1]
GT20 (1): Isolate57625_42090 [BEL40854.1]
GT28 (1): Isolate57625_20160 (MurG) [BEL38661.1]
GT35 (2): Isolate57625_14750 (GlgP) [BEL38120.1]; Isolate57625_18610 [BEL38506.1]
GT39 (1): Isolate57625_11260 [BEL37771.1]
GT51 (2): Isolate57625_03920 (Pona2) [BEL37037.1]; Isolate57625_49780 [BEL41623.1]
GT53 (3): Isolate57625_01970 [BEL36842.1]; Isolate57625_01930 [BEL36838.1]; Isolate57625_01940 [BEL36839.1]
GT81 (1): Isolate57625_13510 [BEL37996.1]
GT85 (1): Isolate57625_01980 [BEL36843.1]
GT87 (4): Isolate57625_02640 [BEL36909.1]; Isolate57625_00960 [BEL36741.1]; Isolate57625_19930 (fragment) [BEL38638.1]; Isolate57625_13090 [BEL37954.1]
GT89 (1): Isolate57625_01800 (ZomB) [BEL36825.1]
GT119 (2): Isolate57625_20150 (FtsW) [BEL38660.1]; Isolate57625_00350 [BEL36680.1]
GTnc (1): Isolate57625_17840 [BEL38429.1]
CE1 (4): Isolate57625_15860 [BEL38231.1]; Isolate57625_01830 (fragment) [BEL36828.1]; Isolate57625_01810 [BEL36826.1]; Isolate57625_01820 [BEL36827.1]
CE4 (3): Isolate57625_12460 [BEL37891.1]; Isolate57625_04470 [BEL37092.1]; Isolate57625_29670 (PuuE) [BEL39612.1]
CE5 (6): Isolate57625_33040 [BEL39949.1]; Isolate57625_38680 [BEL40513.1]; Isolate57625_38250 [BEL40470.1]; Isolate57625_38230 (fragment) [BEL40468.1]; Isolate57625_38260 [BEL40471.1]; Isolate57625_44720 [BEL41117.1]
CE9 (1): Isolate57625_03450 (NagA) [BEL36990.1]
CE14 (3): Isolate57625_13210 (MshB) [BEL37966.1]; Isolate57625_40770 (Mca_2) [BEL40722.1]; Isolate57625_12100 (Mca_1) [BEL37855.1]
CBM2 (1): Isolate57625_25800 [BEL39225.1]
CBM48+GH13 (2): Isolate57625_14730 (GlgB) [BEL38118.1]; Isolate57625_27200 (GlgX) [BEL39365.1]
CBM50 (1): Isolate57625_23970 [BEL39042.1]
CBM50+CBM50 (1): Isolate57625_48810 [BEL41526.1]